Fatty acid biosynthesis in Aliidongia dinghuensis

Class: Lipid metabolism. Proteins placed by automatic annotation (unreviewed entries).

Member: enoyl-[acyl-carrier-protein] reductase (NADH) (EC 1.3.1.9). Genes: fabI1 (GCM10011611_54990, A0A8J2YYM0)
  a 2,3-saturated acyl-[ACP] + NAD(+) = a (2E)-enoyl-[ACP] + NADH + H(+) [RHEA:10240]
Member: beta-ketoacyl-[acyl-carrier-protein] synthase III (EC 2.3.1.180). Genes: fabH (GCM10011611_38140, A0A8J2YWM0)
  malonyl-[ACP] + acetyl-CoA + H(+) = 3-oxobutanoyl-[ACP] + CO2 + CoA [RHEA:12080]
Member: 3-oxoacyl-[acyl-carrier-protein] reductase (EC 1.1.1.100). Genes: fabG (GCM10011611_33990, A0A8J2YUZ8)
  a (3R)-hydroxyacyl-[ACP] + NADP(+) = a 3-oxoacyl-[ACP] + NADPH + H(+) [RHEA:17397]
Member: beta-ketoacyl-[acyl-carrier-protein] synthase I (EC 2.3.1.41); beta-ketoacyl-[acyl-carrier-protein] synthase II (EC 2.3.1.179). Genes: GCM10011611_34010 (A0A8J3E490)
  a fatty acyl-[ACP] + malonyl-[ACP] + H(+) = a 3-oxoacyl-[ACP] + holo-[ACP] + CO2 [RHEA:22836]
  (9Z)-hexadecenoyl-[ACP] + malonyl-[ACP] + H(+) = 3-oxo-(11Z)-octadecenoyl-[ACP] + holo-[ACP] + CO2 [RHEA:55040]
Other members. Genes: acpP (GCM10011611_34000, A0A8J2YUT7), GCM10011611_42220 (A0A8J2YY71)
